Organism: Inhella crocodyli. Proteins placed by automatic annotation (unreviewed entries).

Member: phosphatidylglycerol--prolipoprotein diacylglyceryl transferase (EC 2.5.1.145). Genes: lgt (EOD73_01140, A0A3S2V3X5)
  L-cysteinyl-[prolipoprotein] + a 1,2-diacyl-sn-glycero-3-phospho-(1'-sn-glycerol) = an S-1,2-diacyl-sn-glyceryl-L-cysteinyl-[prolipoprotein] + sn-glycerol 1-phosphate + H(+) [RHEA:56712]

Pathway: lipoprotein biosynthesis (diacylglyceryl transfer) (protein modification) in Inhella crocodyli.
